ADP-L-glycero-beta-D-manno-heptose biosynthesis in Shigella boydii CDC 3083-94

Class: Nucleotide-sugar biosynthesis. Proteins placed by automatic annotation (unreviewed entries).

Sub-pathway: ADP-L-glycero-beta-D-manno-heptose from D-glycero-beta-D-manno-heptose 7-phosphate
Step 2 of 4: D-glycero-beta-D-manno-heptose 1,7-bisphosphate 7-phosphatase (EC 3.1.3.82). Genes: SbBS512_E0194 (B2U344)
  D-glycero-beta-D-manno-heptose 1,7-bisphosphate + H2O = D-glycero-beta-D-manno-heptose 1-phosphate + phosphate [RHEA:28518]
